Protein processing in endoplasmic reticulum - Littorina saxatilis
KEGG pathway lsax04141
Organism: Littorina saxatilis (Eukaryotes > Animals > other Protostomes > Mollusks)
Derived from the reference map by orthology, which does not show that the pathway is active here.
Only part of this genome's gene assignments is listed here.
Class: Genetic Information Processing > Folding, sorting and degradation

[Interactions and regulation (reference wiring, genes placed by orthology)]
- 138964531 [SEC13]/138959886 [SEC31] binds 138952125 [SEC23] and 138959403 [SAR1].
- 138966285 [PREB] activates 138959403 [SAR1].
- 138951663 [ERO1L] activates 138960265 [PDIA1] group (138960265 [PDIA1], 138982912 [PDIA4], 138967669 [PDIA6], 138975224 [ERP29], 138980499 [TXNDC5]).
- 138963849 [BCAP31] binds the complex of 138955540 [SSR1]/138976288 [SSR2]/138965391 [SSR4] + 138964364 [SEC61A]/138959121 [SEC61B].
- 138964455 [UBXN6]/138958006 [UBXN8]/138971407 [NSFL1C] binds 138966869 [VCP].
- 138957446 [NPLOC4] binds 138966869 [VCP] and 138976873 [UFD1].
- 138981699 [WFS1] inhibits 138949277 [ATF6B].
- 138959941 [ERN1] activates 138975071 [XBP1].
- 138961928 [MAP3K5] activates 138949301 [MAP2K7].
- 138949301 [MAP2K7] activates 138959177 [JNK].

[Genes]
- 138981202: mannosyl-oligosaccharide glucosidase [K01228; EC 3.2.1.106]
- 138961868: mannosyl-oligosaccharide 1,2-alpha-mannosidase IA-like [K01230; EC 3.2.1.113]
- 138971379: apoptosis regulator BAX-like [K02159]
- 138957657: S-phase kinase-associated protein 1-like [K03094]
- 138971096: S-phase kinase-associated protein 1 [K03094]
- 138951937: heat shock protein 68-like [K03283]
- 138951941: heat shock protein 70 B2-like [K03283]
- 138968390: heat shock protein 68-like [K03283]
- 138975876: heat shock 70 kDa protein cognate 4-like [K03283]
- 138947726: cullin 1 [K03347]
- 138968695: E3 ubiquitin-protein ligase RBX1 [K03868; EC 2.3.2.32]
- 138968223: molecular chaperone HtpG [K04079]
- 138961928: mitogen-activated protein kinase kinase kinase 5 [K04426; EC 2.7.11.25]
- 138949301: mitogen-activated protein kinase kinase 7 [K04431; EC 2.7.12.2]
- 138959177: mitogen-activated protein kinase 8/9/10 (c-Jun N-terminal kinase) [K04440; EC 2.7.11.24]
- 138983038: ubiquilin [K04523]
- 138978285: ubiquitin-conjugating enzyme E2 J2 [K04554; EC 2.3.2.23]
- 138960299: ubiquitin-conjugating enzyme E2 G2 [K04555; EC 2.3.2.23]
- 138962566: parkin [K04556; EC 2.3.2.31]
- 138965391: translocon-associated protein subunit delta [K04571]
- 138953881: mannosyl-oligosaccharide alpha-1,3-glucosidase [K05546; EC 3.2.1.207]
- 138958007: ubiquitin-conjugating enzyme E2 D3-like isoform X1 [K06689; EC 2.3.2.23]
- 138959933: ubiquitin-conjugating enzyme E2-17 kDa-like [K06689; EC 2.3.2.23]
- 138962529: membrane-bound transcription factor site-2 protease-like [K07765; EC 3.4.24.85]
- 138959403: GTP-binding protein SAR1 [K07953; EC 3.6.5.-]
- 138969561: calnexin [K08054]
- 138966892: calreticulin [K08057]
- 138959419: membrane-bound transcription factor site-1 protease-like [K08653; EC 3.4.21.112]
- 138959941: serine/threonine-protein kinase/endoribonuclease IRE1 [K08852; EC 2.7.11.1, 3.1.26.-]
- 138982996: eukaryotic translation initiation factor 2-alpha kinase 3 [K08860; EC 2.7.11.1]
- 138975071: X-box-binding protein 1-like [K09027]
- 138949277: cyclic AMP-dependent transcription factor ATF-6 beta-like isoform X1 [K09049]
- 138959121: protein transport protein SEC61 subunit beta [K09481]
- 138973189: hypoxia up-regulated 1 [K09486]
- 138949356: endoplasmic reticulum chaperone BiP-like [K09490; EC 5.6.1.10]
- 138959450: endoplasmic reticulum chaperone BiP-like [K09490; EC 5.6.1.10]
- 138951497: DnaJ homolog subfamily A member 1 [K09502]
- 138966585: DnaJ homolog subfamily A member 2 [K09503]
- 138966129: DnaJ homolog subfamily B member 1 [K09507]
- 138959011: DnaJ homolog subfamily B member 11 [K09517]
- 138959244: DnaJ homolog subfamily B member 12 [K09518]
- 138981695: DnaJ homolog subfamily C member 1 [K09521]
- 138946275: DnaJ homolog subfamily C member 3 [K09523]
- 138970764: DnaJ homolog subfamily C member 5 [K09525]
- 138959923: DnaJ homolog subfamily C member 10 [K09530; EC 1.8.4.-]
- 138962455: translocation protein SEC63 [K09540]
- 138973895: BCL2-associated athanogene 1 [K09555]
- 138966111: BCL2-associated athanogene 2 [K09556]
- 138959438: STIP1 homology and U-box containing protein 1 [K09561; EC 2.3.2.27]
- 138970962: hsp70-interacting protein [K09562]
- 138960265: protein disulfide-isomerase A1 [K09580; EC 5.3.4.1]
- 138982912: protein disulfide-isomerase A4 [K09582; EC 5.3.4.1]
- 138967669: uncharacterized protein [K09584; EC 5.3.4.1]
- 138975224: endoplasmic reticulum protein 29 [K09586]
- 138950624: lectin, mannose-binding 1 [K10080]
- 138981186: lectin, mannose-binding 2 [K10082]
- 138965249: ER degradation enhancer, mannosidase alpha-like 1 [K10084]
- 138971156: ER degradation enhancer, mannosidase alpha-like 2 [K10085]
- 138955686: ER degradation enhancer, mannosidase alpha-like 3 [K10086]
- 138947398: protein OS-9 [K10088]
- 138976861: ubiquitin-conjugating enzyme E2 G1 [K10575; EC 2.3.2.23]
- 138961969: ubiquitin-conjugating enzyme E2 J1 [K10578; EC 2.3.2.23]
- 138978191: ubiquitin conjugation factor E4 B [K10597; EC 2.3.2.27]
- 138953453: E3 ubiquitin-protein ligase synoviolin [K10601; EC 2.3.2.27]
- 138974774: E3 ubiquitin-protein ligase AMFR [K10636; EC 2.3.2.36]
- 138963246: E3 ubiquitin-protein ligase MARCH6 [K10661; EC 2.3.2.27]
- 138975960: E3 ubiquitin-protein ligase RNF5/185 [K10666; EC 2.3.2.27]
- 138967542: UV excision repair protein RAD23 [K10839]
- 138951663: ERO1-like protein alpha [K10950; EC 1.8.4.-]
- 138964364: protein transport protein SEC61 subunit alpha [K10956]
- 138961876: Derlin-1 [K11519]
- 138945575: UDP-glucose:glycoprotein glucosyltransferase [K11718; EC 2.4.1.-]
- 138952022: ataxin-3-like isoform X1 [K11863; EC 3.4.22.-]
- 138978284: translocation protein SEC62 [K12275]
- 138964969: dolichyl-diphosphooligosaccharide---protein glycosyltransferase subunit 1 (ribophorin I) [K12666]
- 138980684: dolichyl-diphosphooligosaccharide---protein glycosyltransferase subunit 2 (ribophorin II) [K12667]
- 138979022: dolichyl-diphosphooligosaccharide---protein glycosyltransferase subunit DDOST/WBP1 [K12670]
- 138955540: translocon-associated protein subunit alpha [K13249]
- 138976288: translocon-associated protein subunit beta [K13250]
- 138966869: transitional endoplasmic reticulum ATPase [K13525]
- 138964858: ubiquitin thioesterase OTU1-like isoform X1 [K13719; EC 3.1.2.-]
- 138980499: thioredoxin domain-containing protein 5 [K13984; EC 5.3.4.1]
- 138975946: Derlin-2/3 [K13989]
- 138982214: nucleotide exchange factor SIL1 [K14001]
- 138966285: prolactin regulatory element-binding protein [K14003]
- 138964531: protein transport protein SEC13 [K14004]
- 138959886: protein transport protein SEC31 [K14005]
- 138952125: protein transport protein SEC23 [K14006]
- 138952435: endoplasmic reticulum lectin 1 [K14008]
- 138963849: B-cell receptor-associated protein 31 [K14009]
- 138979876: translocating chain-associated membrane protein 1 [K14010]
- 138964455: UBX domain-containing protein 6 [K14011]
- 138971407: UBX domain-containing protein 1 [K14012]
- 138957446: nuclear protein localization protein 4 [K14015]
- 138976873: ubiquitin fusion degradation protein 1 [K14016]
- 138966390: phospholipase A-2-activating protein [K14018]
- 138981699: wolfamin [K14020]
- 138962068: Bcl-2 homologous antagonist/killer [K14021]
- 138951947: SEL1 protein [K14026]
- 138969408: dolichyl-diphosphooligosaccharide---protein glycosyltransferase subunit MAGT1/TUSC3 [K19478]
- 138949362: endoplasmic reticulum Man9GlcNAc2 1,2-alpha-mannosidase [K23741; EC 3.2.1.209]
- 138958006: UBX domain-containing protein 8 [K24351]
- 138948664: oligosaccharyltransferase complex subunit OSTC [K26501]
- 138983232: dolichyl-diphosphooligosaccharide--protein glycosyltransferase subunit KCP2 [K28202]
